LPS core biosynthesis in Candidatus Aquarickettsia rohweri

Class: Bacterial outer membrane biogenesis. Proteins placed by automatic annotation (unreviewed entries).

Member: lipid IVA 3-deoxy-D-manno-octulosonic acid transferase (EC 2.4.99.12). Genes: EIC27_03450 (A0A429XKW3)
  lipid IVA (E. coli) + CMP-3-deoxy-beta-D-manno-octulosonate = alpha-Kdo-(2->6)-lipid IVA (E. coli) + CMP + H(+) [RHEA:28066]
